# Protein biosynthesis > organelle machinery > plastidial ribosome > small ribosomal subunit proteome > component psRPS20

Organism: Setaria italica
Source: MapMan bin assignment (PLAZA 5.0)

Genes assigned to this bin (1):
- Seita.5G270200

Identifier: 17.7.2.2.20
Parent bin: Protein biosynthesis > organelle machinery > plastidial ribosome > small ribosomal subunit proteome
